Organism: Silicimonas algicola. Proteins placed by automatic annotation (unreviewed entries).

Sub-pathway: isopentenyl diphosphate from 1-deoxy-D-xylulose 5-phosphate
Step 1 of 6: 1-deoxy-D-xylulose-5-phosphate reductoisomerase (EC 1.1.1.267). Genes: dxr (C8D95_103479, A0A316GCF4)
  2-C-methyl-D-erythritol 4-phosphate + NADP(+) = 1-deoxy-D-xylulose 5-phosphate + NADPH + H(+) [RHEA:13717]
Step 2 of 6: 2-C-methyl-D-erythritol 4-phosphate cytidylyltransferase (EC 2.7.7.60). Genes: ispD (C8D95_11142, A0A316GII8)
  2-C-methyl-D-erythritol 4-phosphate + CTP + H(+) = 4-CDP-2-C-methyl-D-erythritol + diphosphate [RHEA:13429]
Step 3 of 6: 4-(cytidine 5'-diphospho)-2-C-methyl-D-erythritol kinase (EC 2.7.1.148). Genes: ispE (C8D95_104305, A0A316G7M3)
  4-CDP-2-C-methyl-D-erythritol + ATP = 4-CDP-2-C-methyl-D-erythritol 2-phosphate + ADP + H(+) [RHEA:18437]
Step 4 of 6: 2-C-methyl-D-erythritol 2,4-cyclodiphosphate synthase (EC 4.6.1.12). Genes: ispF (C8D95_102288, A0A316GAI8)
  4-CDP-2-C-methyl-D-erythritol 2-phosphate = 2-C-methyl-D-erythritol 2,4-cyclic diphosphate + CMP [RHEA:23864]
Step 5 of 6: (E)-4-hydroxy-3-methylbut-2-enyl-diphosphate synthase (flavodoxin) (EC 1.17.7.3). Genes: ispG (C8D95_10322, A0A316G771)
  (2E)-4-hydroxy-3-methylbut-2-enyl diphosphate + oxidized [flavodoxin] + H2O + 2 H(+) = 2-C-methyl-D-erythritol 2,4-cyclic diphosphate + reduced [flavodoxin] [RHEA:43604]
Step 6 of 6: 4-hydroxy-3-methylbut-2-enyl diphosphate reductase (EC 1.17.7.4). Genes: ispH (C8D95_110168, A0A316G1Q2)
  dimethylallyl diphosphate + 2 oxidized [2Fe-2S]-[ferredoxin] + H2O = (2E)-4-hydroxy-3-methylbut-2-enyl diphosphate + 2 reduced [2Fe-2S]-[ferredoxin] + 2 H(+) [RHEA:24825]
  isopentenyl diphosphate + 2 oxidized [2Fe-2S]-[ferredoxin] + H2O = (2E)-4-hydroxy-3-methylbut-2-enyl diphosphate + 2 reduced [2Fe-2S]-[ferredoxin] + 2 H(+) [RHEA:24488]

Pathway: isopentenyl diphosphate biosynthesis via DXP pathway (isoprenoid biosynthesis) in Silicimonas algicola.
